Organism: Streptococcus penaeicida. Proteins placed by automatic annotation (unreviewed entries).

Sub-pathway: (R,R)-butane-2,3-diol from pyruvate
Step 2 of 3: acetolactate decarboxylase (EC 4.1.1.5). Genes: AT575_04510 (A0A2N8LCB9)
  (2S)-2-acetolactate + H(+) = (R)-acetoin + CO2 [RHEA:21580]

Pathway: (R,R)-butane-2,3-diol biosynthesis (polyol metabolism) in Streptococcus penaeicida.
